Heme biosynthesis in Candidatus Steffania adelgidicola

Genome GCF_020541225.1 (Gammaproteobacteria); 3 of 14 orthologous groups present.

- GlnS, Glutamyl-tRNA synthetase (COG0008; EC 6.1.1.17): GFK82_RS00255 (WP_226810956.1, 472 aa), GFK82_RS01130 (WP_226811097.1, 556 aa)
  tRNA(Glu) + L-glutamate + ATP = L-glutamyl-tRNA(Glu) + AMP + diphosphate
- HemN, Coproporphyrinogen III oxidase, SAM-dependent (COG0635; EC 1.3.98.3): GFK82_RS01985 (WP_226810278.1, 376 aa)
  coproporphyrinogen III + 2 S-adenosyl-L-methionine = protoporphyrinogen IX + 2 5'-deoxyadenosine + 2 L-methionine + 2 CO2
- FldA, Protoporphyrinogen IX dehydrogenase (menaquionone) (COG0716; EC 1.3.5.3): GFK82_RS00110 (WP_226810934.1, 152 aa), GFK82_RS00605 (WP_226811013.1, 171 aa)
  protoporphyrinogen IX + 3 a quinone = protoporphyrin IX + 3 a quinol
Not found in this genome: HemA (COG0373), HemL (COG0001), HemB (COG0113), HemC (COG0181), HemD (COG1587), HemE (COG0407), HemF (COG0408), HemY (COG1232), HemJ (COG1981), HemH (COG0276), CysG2 (COG1648)
